A KEGG organism pathway
Organism: Ruminococcus torques (Prokaryotes > Bacteria > Clostridia > Mediterraneibacter)
The steps and any description are KEGG's general ones. This genome's genes are matched to them by orthology.

## Genes
  RTO_05720: Predicted EndoIII-related endonuclease [K10773; EC 3.2.2.-, 4.2.99.18]
  RTO_22340: Uracil-DNA glycosylase [K03648; EC 3.2.2.27]
  RTO_09530: A/G-specific adenine glycosylase [K03575; EC 3.2.2.31]
  RTO_15800: apurinic endonuclease (APN1) [K01151; EC 3.1.21.2]
  RTO_17600: DNA polymerase I [K02335; EC 2.7.7.7]
  RTO_07400: exonuclease RecJ [K07462; EC 3.1.-.-]
  RTO_05460: DNA ligase, NAD-dependent [K01972; EC 6.5.1.2]

Name of this pathway: Base excision repair - Ruminococcus torques
KEGG pathway rto03410
Class: Genetic Information Processing > Replication and repair
